Entner-Doudoroff pathway in Ramlibacter tataouinensis TTB310

Genome GCF_000215705.1 (Betaproteobacteria); 1 of 1 orthologous groups present.

- Eda, 2-keto-3-deoxy-6-phosphogluconate aldolase (COG0800; EC 4.1.2.14): RTA_RS05815 (WP_193384820.1, 212 aa), RTA_RS05875 (WP_013900465.1, 213 aa)
